Organism: Trichoderma parareesei. Proteins placed by automatic annotation (unreviewed entries).

Sub-pathway: (S)-tetrahydrodipicolinate from L-aspartate
Step 2 of 4: aspartate-semialdehyde dehydrogenase (EC 1.2.1.11). Genes: A9Z42_0079110 (A0A2H3A2Z0)
  L-aspartate 4-semialdehyde + phosphate + NADP(+) = 4-phospho-L-aspartate + NADPH + H(+) [RHEA:24284]

Sub-pathway: LL-2,6-diaminopimelate from (S)-tetrahydrodipicolinate (succinylase route)
Step 3 of 3: succinyl-diaminopimelate desuccinylase (EC 3.5.1.18). Genes: A9Z42_0037230 (A0A2H2ZL49)
  N-succinyl-(2S,6S)-2,6-diaminopimelate + H2O = (2S,6S)-2,6-diaminopimelate + succinate [RHEA:22608]

Pathway: L-lysine biosynthesis via DAP pathway (amino-acid biosynthesis) in Trichoderma parareesei.
